UDP-N-acetyl-alpha-D-glucosamine biosynthesis in Moorena producens 3L

Class: Nucleotide-sugar biosynthesis. Proteins placed by automatic annotation (unreviewed entries).

Sub-pathway: UDP-N-acetyl-alpha-D-glucosamine from N-acetyl-alpha-D-glucosamine 1-phosphate
Step 1 of 1: UDP-N-acetylglucosamine diphosphorylase (EC 2.7.7.23); glucosamine-1-phosphate N-acetyltransferase (EC 2.3.1.157). Genes: glmU (LYNGBM3L_30100, F4XPD9)
  N-acetyl-alpha-D-glucosamine 1-phosphate + UTP + H(+) = UDP-N-acetyl-alpha-D-glucosamine + diphosphate [RHEA:13509]
  alpha-D-glucosamine 1-phosphate + acetyl-CoA = N-acetyl-alpha-D-glucosamine 1-phosphate + CoA + H(+) [RHEA:13725]
